Reactive oxygen species (ROS) homeostasis

Organism: Malus domestica
Source: Plant Reactome R-MDO-9607141

Inferred computationally, by protein orthology, from the curated rice pathway; names of forms and residue numbers follow that pathway's proteins.

Parent pathway: Detoxification; Root angle formation: elongation and curvature response
Sub-pathways:
- Generation of superoxide radicals
- Removal of superoxide radicals

Genes (sub-pathways included) (12): LOC103412309, LOC103413542, LOC103413735, LOC103415927, LOC103425598, LOC103428743, LOC103430595, LOC103451457, LOC114819751, MD03G0044000, MD11G0117300, MD15G0195700
Oryza sativa Japonica Group genes: RBOHE, RBOHF